Organism: Catellatospora methionotrophica. Proteins placed by automatic annotation (unreviewed entries).

Member: diacylglycerol O-acyltransferase (EC 2.3.1.20). Genes: Cme02nite_70900 (A0A8J3LD25)
  an acyl-CoA + a 1,2-diacyl-sn-glycerol = a triacyl-sn-glycerol + CoA [RHEA:10868]

Pathway: triacylglycerol biosynthesis (glycerolipid metabolism) in Catellatospora methionotrophica.
